Carbohydrate-active enzymes of one genome, by CAZy family (locus or protein name [GenBank protein]).
Glycoside Hydrolases (GH) in 38 proteins; GlycosylTransferases (GT) in 40 proteins; Polysaccharide Lyases (PL) in 3 proteins; Carbohydrate Esterases (CE) in 4 proteins; Auxiliary Activitys (AA) in 1 proteins; Carbohydrate-Binding Modules (CBM) in 7 proteins

GH3 (3): PSH96_07390 (BglX) [WLH86267.1]; PSH96_08195 (NagZ) [WLH86422.1]; PSH96_05680 (fragment) [WLH87647.1]
GH13 (5): PSH96_14950 (TreS) [WLH82144.1]; PSH96_23560 (TreC) [WLH83765.1]; PSH96_15145 [WLH82180.1]; PSH96_13385 [WLH87395.1]; PSH96_13390 (TreS) [WLH87396.1]
GH15 (1): PSH96_10185 [WLH86787.1]
GH17 (1): PSH96_09250 [WLH86620.1]
GH17+GT2 (1): PSH96_06675 [WLH86127.1]
GH19 (3): PSH96_16670 [WLH82474.1]; PSH96_06370 [WLH86067.1]; PSH96_06230 [WLH87650.1]
GH23 (4): PSH96_23540 (MltF) [WLH83761.1]; PSH96_08735 [WLH86523.1]; PSH96_08130 [WLH86409.1]; PSH96_21290 [WLH83343.1]
GH23+CBM50+CBM50 (1): PSH96_12255 [WLH87178.1]
GH25 (1): PSH96_18645 [WLH82846.1]
GH33 (1): PSH96_23835 [WLH83812.1]
GH39 (1): PSH96_10105 [WLH86773.1]
GH50 (1): PSH96_07030 [WLH86196.1]
GH73 (1): PSH96_20470 (FlgJ) [WLH83183.1]
GH77 (1): PSH96_15140 (MalQ) [WLH82179.1]
GH102 (1): PSH96_27230 [WLH84444.1]
GH103 (2): PSH96_25420 [WLH84108.1]; PSH96_25455 (MltB) [WLH84114.1]
GH186 (2): PSH96_01920 [WLH85221.1]; PSH96_06470 [WLH86086.1]
GHnc (4): PSH96_10615 [WLH86870.1]; PSH96_12035 [WLH87134.1]; PSH96_21810 (MltG) [WLH83438.1]; PSH96_25450 [WLH84113.1]
GT2 (12): PSH96_20950 (fragment) [WLH83276.1]; PSH96_21010 [WLH83288.1]; PSH96_20960 [WLH83278.1]; PSH96_05090 (Alg8) [WLH85821.1]; PSH96_20965 [WLH83279.1]; PSH96_10125 [WLH86777.1]; PSH96_02215 [WLH85278.1]; PSH96_02450 [WLH85324.1]; PSH96_15175 [WLH82186.1]; PSH96_20945 [WLH83275.1]; PSH96_00810 (PgaC) [WLH85018.1]; PSH96_14350 (ArnC) [WLH87581.1]
GT4 (8): PSH96_02425 [WLH85319.1]; PSH96_08595 [WLH86496.1]; PSH96_10110 [WLH86774.1]; PSH96_24085 [WLH83860.1]; PSH96_10095 [WLH86771.1]; PSH96_02385 [WLH85311.1]; PSH96_02445 [WLH85323.1]; PSH96_10100 [WLH86772.1]
GT5 (1): PSH96_15130 (GlgA) [WLH82177.1]
GT9 (2): PSH96_02380 (WaaC) [WLH85310.1]; PSH96_02375 (WaaF) [WLH85309.1]
GT19 (1): PSH96_06790 (LpxB) [WLH86149.1]
GT28 (1): PSH96_04875 (MurG) [WLH85778.1]
GT30 (1): PSH96_02500 (WaaA) [WLH85334.1]
GT35 (1): PSH96_01805 [WLH85199.1]
GT51 (4): PSH96_24425 (MrcB) [WLH83919.1]; PSH96_27565 (MtgA) [WLH84511.1]; PSH96_29305 (PbpC) [WLH84841.1]; PSH96_02080 [WLH85252.1]
GT83 (2): PSH96_18385 (ArnT) [WLH82800.1]; PSH96_14365 (ArnT) [WLH87584.1]
GT104 (1): PSH96_08855 (EarP) [WLH86545.1]
GT119 (2): PSH96_04870 (FtsW) [WLH85777.1]; PSH96_25460 (RodA) [WLH87772.1]
GT121 (1): PSH96_02455 [WLH85325.1]
GTnc (2): PSH96_12290 [WLH87184.1]; PSH96_13315 [WLH87381.1]
PL5 (1): PSH96_05060 [WLH85815.1]
PL7 (1): PSH96_27150 [WLH84428.1]
PL12 (1): PSH96_08600 [WLH86497.1]
CE4 (1): PSH96_19995 (PuuE) [WLH83092.1]
CE4+GH153 (1): PSH96_00805 (PgaB) [WLH85017.1]
CE9 (1): PSH96_23490 (NagA) [WLH83752.1]
CE11 (1): PSH96_04905 (LpxC) [WLH85784.1]
AA10 (1): PSH96_13455 [WLH87409.1]
CBM48+GH13 (3): PSH96_15135 (TreZ) [WLH82178.1]; PSH96_15155 (GlgX) [WLH82182.1]; PSH96_13395 (GlgB) [WLH87397.1]
CBM50 (3): PSH96_06875 [WLH86165.1]; PSH96_02640 [WLH85361.1]; PSH96_01420 (LysM) [WLH85127.1]

Together, these records describe Pseudomonas sp. FP2338.